Organism: Ectothiorhodospira marina. Proteins placed by automatic annotation (unreviewed entries).

Sub-pathway: CMP-3-deoxy-D-manno-octulosonate from 3-deoxy-D-manno-octulosonate and CTP
Step 1 of 1: 3-deoxy-manno-octulosonate cytidylyltransferase (EC 2.7.7.38). Genes: kdsB (SAMN05444515_101127, A0A1H7F604)
  3-deoxy-alpha-D-manno-oct-2-ulosonate + CTP = CMP-3-deoxy-beta-D-manno-octulosonate + diphosphate [RHEA:23448]

Pathway: CMP-3-deoxy-D-manno-octulosonate biosynthesis (nucleotide-sugar biosynthesis) in Ectothiorhodospira marina.
